# Protein translocation > chloroplast > inner envelope TIC translocation system > redox regulon complex

Organism: Glycine max
Source: MapMan bin assignment (PLAZA 5.0)

Protein translocation > chloroplast > inner envelope TIC translocation system > redox regulon complex > component Tic32 (12):
LOC100784001, LOC100796920, LOC100500693, LOC100777167, Glyma.16G181400, LOC100777693, LOC100793781, LOC100783465, LOC100775556, LOC100794358, LOC100785176, LOC121174911

Protein translocation > chloroplast > inner envelope TIC translocation system > redox regulon complex > component Tic55 (2):
- LOC100808233 (protein TIC 55, chloroplastic)
- LOC100818625 (protein TIC 55, chloroplastic)

Protein translocation > chloroplast > inner envelope TIC translocation system > redox regulon complex > component Tic62 (2):
LOC100779056 LOC100802919

Identifier: 23.1.3.5
Parent bin: Protein translocation > chloroplast > inner envelope TIC translocation system
Child terms with annotated genes: Protein translocation > chloroplast > inner envelope TIC translocation system > redox regulon complex > component Tic32 (12); Protein translocation > chloroplast > inner envelope TIC translocation system > redox regulon complex > component Tic55 (2); Protein translocation > chloroplast > inner envelope TIC translocation system > redox regulon complex > component Tic62 (2)
